Isopentenyl diphosphate biosynthesis via mevalonate pathway in Weissella koreensis

Class: Isoprenoid biosynthesis. Proteins placed by automatic annotation (unreviewed entries).

Other members. Genes: mvk (FY536_06570, A0A7H1MN92)
